Pyridoxal phosphate biosynthesis in Desulfoglaeba alkanexedens ALDC

Genome GCF_005377625.1 (Thermodesulfobacteriota); 4 of 8 orthologous groups present.

- PdxB, 4-phosphoerythronate dehydrogenase (COG1052; EC 1.1.1.290): FDQ92_RS00400 (WP_211341311.1, 331 aa)
- dxs, Deoxyxylulose-5-phosphate synthase (COG1154; EC 2.2.1.7): FDQ92_RS07060 (WP_137423924.1, 659 aa)
- pdxA, 4-hydroxy-L-threonine phosphate dehydrogenase PdxA (COG1995; EC 1.1.1.262): FDQ92_RS09325 (WP_137424438.1, 349 aa)
- pdxJ, Pyridoxine 5'-phosphate synthase PdxJ (COG0854; EC 2.6.99.2): FDQ92_RS02375 (WP_137423109.1, 238 aa)
Not found in this genome: pdxK (COG2240), pdxH (COG0259), SNZ1 (COG0214), SNZ2 (COG0311)
